Organism: Trochodendron aralioides
Source: MapMan bin assignment (PLAZA 5.0)

Genes assigned to this bin (2):
- TAR624G0463
- TAR626G0858

MapMan bin: Coenzyme metabolism > iron-sulfur cluster assembly machinery > plastidial SUF system > transfer phase > scaffold protein (HCF101)
Identifier: 7.11.1.2.3
Parent bin: Coenzyme metabolism > iron-sulfur cluster assembly machinery > plastidial SUF system > transfer phase
